Gluconeogenesis in Frederiksenia canicola HPA 21

Genome GCF_011455495.1 (Gammaproteobacteria); 3 of 6 orthologous groups present.

- PckA, Phosphoenolpyruvate carboxykinase, ATP-dependent (COG1866; EC 4.1.1.49): A4G17_RS08665 (WP_123955984.1, 536 aa)
  oxaloacetate + ATP = phosphoenolpyruvate + ADP + CO2
- Fbp, Fructose-1,6-bisphosphatase (COG0158; EC 3.1.3.11): A4G17_RS04445 (WP_123957266.1, 333 aa)
  beta-D-fructose 1,6-bisphosphate + H2O = beta-D-fructose 6-phosphate + phosphate
- SuhB, Archaeal fructose-1,6-bisphosphatase (COG0483; EC 3.1.3.11): A4G17_RS06155 (WP_123956443.1, 270 aa)
  beta-D-fructose 1,6-bisphosphate + H2O = beta-D-fructose 6-phosphate + phosphate
Not found in this genome: PpsA (COG0574), PckG (COG1274), FbpC (COG3855)
